One subsystem of EMBL GEMs Rickettsia akari str Hartford, a genome-scale metabolic model of Rickettsia akari str Hartford: 3 reactions and 2 genes.
The model file names no subsystems; reactions are grouped by the subsystem or pathway that their identifiers have in BiGG, VMH, KEGG or MetaCyc, so a group may be only a fragment of its pathway.

1. Pyruvate kinase, EC 2.7.1.40
   ADP + H+ + Phosphoenolpyruvate => ATP + Pyruvate  (cytosol)
   Genes: WP_012150053.1

2. Fructose-bisphosphatase, EC 3.1.3.11
   D-Fructose 1,6-bisphosphate + H2O => D-Fructose 6-phosphate + Phosphate  (cytosol)
   Genes: WP_012149296.1

3. Phosphofructokinase, EC 2.7.1.11
   ATP + D-Fructose 6-phosphate => ADP + D-Fructose 1,6-bisphosphate + H+  (cytosol)

Subsystem: Glycolysis / Gluconeogenesis